CRISPR-Cas system in Ferrovum myxofaciens

Genome GCF_013181415.1 (Betaproteobacteria); 12 of 46 orthologous groups present.

- Cas3, CRISPR-Cas type I system-associated endonuclease/helicase Cas3 (COG1203): HO274_RS07475 (WP_273118267.1, 753 aa)
- Cmr4, CRISPR-Cas system type III CMR-effector complex subunit Cmr4, RAMP superfamily Cas7 group (COG1336): HO274_RS08855 (WP_273118899.1, 200 aa)
- Csm3, CRISPR-Cas system type III CSM-effector complex subunit Csm3, RAMP superfamily Cas7 group (COG1337): HO274_RS08815 (WP_273118878.1, 380 aa), HO274_RS08845 (WP_273118895.1, 495 aa)
- Cas2, CRISPR/Cas system-associated endoribonuclease Cas2 (COG1343): HO274_RS07435 (WP_273118239.1, 96 aa), HO274_RS08795 (WP_273118867.1, 92 aa), HO274_RS08800 (WP_273118870.1, 91 aa)
- Cas10, CRISPR/Cas system-associated protein Cas10, large subunit of type III CRISPR-Cas systems, contains HD superfamily nuclease domain (COG1353): HO274_RS08860 (WP_273118902.1, 399 aa)
- Cas4, CRISPR/Cas system-associated exonuclease Cas4, RecB family (COG1468): HO274_RS07445 (WP_273118245.1, 208 aa)
- Cas1, CRISPR-Cas system-associated integrase Cas1 (COG1518): HO274_RS07440 (WP_273118242.1, 344 aa), HO274_RS08790 (WP_273118865.1, 709 aa)
- Csa3, CRISPR-associated protein Csa3, CARF domain (COG3415): HO274_RS00460 (WP_031596347.1, 384 aa), HO274_RS02805 (WP_273121306.1, 384 aa), HO274_RS11415 (WP_273119781.1, 356 aa)
- Cas7, CRISPR-Cas system type I effector complex subunit Cas7,  RAMP superfamily (COG3649): HO274_RS07460 (WP_273118257.1, 294 aa)
- Cas6a, CRISPR/Cas system endoribonuclease Cas6, RAMP superfamily (COG5551): HO274_RS08780 (WP_273118859.1, 298 aa)
- Cas8c, CRISPR-Cas system type I-C effector complex large subunit Cas8c (COG5941): HO274_RS07465 (WP_273118261.1, 590 aa)
- Csx10gr5, CRISPR-Cas system type II-D effector complex subunit Csx10, RAMP superfamily Cas5 group (COG5950): HO274_RS08850 (WP_273118896.1, 509 aa)
Not found in this genome: Csm5 (COG1332), Cmr1 (COG1367), Csm2 (COG1421), Csx1 (COG1517), Csm4 (COG1567), Cas6 (COG1583), Cmr6 (COG1604), Cas5 (COG1688), Cmr3 (COG1769), Cas7 (COG1857), Cas3 (COG2254), Cmr5 (COG3337), Cas9 (COG3513), Csm6 (COG4006), Cas4 (COG4343), Cas10d (COG5930), Cas12a (COG5931), Cas3f (COG5932), Cas5f (COG5933), Cas6e (COG5934), Cas6f (COG5935), Cas7f (COG5936), Cas8a4 (COG5937), Cas8b1 (COG5938), Cas8b2 (COG5939), Cas8b3 (COG5940), Cas8e (COG5942), Cas8f (COG5943), Cas8g1 (COG5944), Csb1gr7 (COG5945), Csb5gr5 (COG5946), Csc1gr5 (COG5947), Csc2gr7 (COG5948), Cse2gr11 (COG5949)
